S-adenosyl-L-methionine biosynthesis in Prevotella heparinolytica

Class: Amino-acid biosynthesis. Proteins placed by automatic annotation (unreviewed entries).

Sub-pathway: S-adenosyl-L-methionine from L-methionine
Step 1 of 1: methionine adenosyltransferase (EC 2.5.1.6). Genes: metK (EII33_10125, A0A3P2A300)
  L-methionine + ATP + H2O = S-adenosyl-L-methionine + phosphate + diphosphate [RHEA:21080]
